Pathway: Human T-cell leukemia virus 1 infection - Ovis canadensis (bighorn sheep)
KEGG pathway ocan05166
Organism: Ovis canadensis (bighorn sheep) (Eukaryotes > Animals > Mammals > Artiodactyla)
Derived from the reference map by orthology, which does not show that the pathway is active here.
Only part of this genome's gene assignments is listed here.
Class: Human Diseases > Infectious disease: viral

Human T-cell leukemia virus type 1 (HTLV-1) is a pathogenic retrovirus that is associated with adult T-cell leukemia/lymphoma (ATL). It is also strongly implicated in non-neoplastic chronic inflammatory diseases such as HTLV-1-associated myelopathy/tropical spastic paraparesis (HAM/TSP). Expression of Tax, a viral regulatory protein is critical to the pathogenesis. Tax is a transcriptional co-factor that interfere several signaling pathways related to anti-apoptosis or cell proliferation. The modulation of the signaling by Tax involve its binding to transcription factors like CREB/ATF, NF-kappa B, and SRF.

[Interactions and regulation (reference wiring, genes placed by orthology)]
* ITGAL/ITGB2 binds 138440178 [ICAM1].
* 138440178 [ICAM1] activates KRAS/NRAS.
* KRAS/NRAS activates MAP2K1/MAP2K2.
* MAP2K1/MAP2K2 activates MAPK1/MAPK3.
* 138440178 [ICAM1] binds ITGAL/ITGB2.
* CALR indirectly activates Calcium cation.
* Calcium cation activates PPP3CB group (PPP3CB, PPP3CC, PPP3CA, PPP3R2, PPP3R1).
* PPP3CB group activates NFATC1/NFATC3/NFATC4 by dephosphorylation.
* NFATC1/NFATC3/NFATC4 induces expression of IL2.
* IL2RB activates JAK1/JAK3.
* JAK1/JAK3 activates STAT5B/138447591 [STAT5A] by phosphorylation.
* STAT5B/138447591 [STAT5A] induces expression of IL2.
* FDPS indirectly activates KRAS/NRAS.
* 138432678 [CDKN2B] inhibits CDK4.
* CDK4 phosphorylates RB1.
* RB1 dissociates from E2F1/E2F2.
* MAD2L1 inhibits CDC20.
* BUB1B inhibits JUN.
* ANAPC1 group (ANAPC1, ANAPC2, CDC27, ANAPC5, CDC16, ANAPC7, ANAPC10, ANAPC11, CDC26, ANAPC16, 138428646 [APC7], 138931489 [APC12]) inhibits PTTG1 and CCNB2 by ubiquitination.
* PTTG1 inhibits ESPL1.
* ATR activates CHEK1 by phosphorylation.
* CHEK1 activates TP53 by phosphorylation.
* TP53 induces expression of CDKN1A.
* CDKN1A inhibits the complex of CCNA2 group (CCNA2, CCNA1, CCNE1, CCNE2) + CDK2.
* The complex of CCNA2 group + CDK2 phosphorylates RB1.
* TNF activates TNFRSF1A.
* TNFRSF1A indirectly activates MAP3K3.
* MAP3K3 activates the complex of IKBKB + IKBKG + CHUK by phosphorylation.
* The complex of IKBKB + IKBKG + CHUK phosphorylates NFKBIA.
* NFKBIA dissociates from NFKB1/RELA.
* NFKB1/RELA induces expression of IL2, IL2RA, IL15, IL15RA, IL6, CSF2, BCL2L1 and XIAP.
* IL1R1/IL1R2 indirectly activates MAP3K3.
* PIK3R1 group (PIK3R1, PIK3R2, PIK3R3, PIK3CD, PIK3CA, PIK3CB) activates Phosphatidylinositol-3,4,5-trisphosphate.
* Phosphatidylinositol-3,4,5-trisphosphate activates AKT3/AKT2/AKT1.
* AKT3/AKT2/AKT1 indirectly activates JUN and the complex of IKBKB + IKBKG + CHUK.
* DLG1 activates PTEN.
* PTEN inhibits Phosphatidylinositol-3,4,5-trisphosphate.
* MAP2K4/138435546 [MAP2K4] activates MAPK8/MAPK9/MAPK10 by phosphorylation.
* MAPK8/MAPK9/MAPK10 activates JUN by phosphorylation.
* CD3D/CD3G indirectly activates MAP3K3.
* LTBR indirectly activates MAP3K14.
* MAP3K14 activates CHUK by phosphorylation.
* CHUK activates NFKB2.
* NFKB2 induces expression of IL2, IL2RA, IL15, IL15RA, IL6, CSF2, BCL2L1 and XIAP.
* CD40 indirectly activates MAP3K14.
* TNFRSF13C indirectly activates MAP3K14.
* IKBKG activates CHUK.
* TGFB1/TGFB2/TGFB3 activates TGFBR2.
* TGFBR2 activates SMAD2/SMAD3 by phosphorylation.
* ADCY1 group (ADCY1, ADCY2, ADCY3, ADCY4, ADCY5, ADCY6, ADCY7, ADCY8, ADCY9) activates 3',5'-Cyclic AMP.
* 3',5'-Cyclic AMP activates PRKACA/PRKACB.
* PRKACA/PRKACB activates CREB1 group (CREB1, CREB3L4, CREB3L1, CREB3, CREB3L2, CREB3L3, ATF4, CREB5, ATF6B, 138445340 [ATF4]) by phosphorylation.
* ELK4 group (ELK4, ELK1, ETS1, ETS2) induces expression of FOS.
* TCF3 induces expression of POLB and BAX.
* MYC induces expression of TERT.

[Genes]
* FDPS (138415502): farnesyl diphosphate synthase [K00787; EC 2.5.1.1, 2.5.1.10]
* PIK3CD (138416502): phosphatidylinositol-4,5-bisphosphate 3-kinase catalytic subunit alpha/beta/delta [K00922; EC 2.7.1.153]
* PIK3CA (138423491): phosphatidylinositol-4,5-bisphosphate 3-kinase catalytic subunit alpha/beta/delta [K00922; EC 2.7.1.153]
* PIK3CB (138425832): phosphatidylinositol-4,5-bisphosphate 3-kinase catalytic subunit alpha/beta/delta [K00922; EC 2.7.1.153]
* PTEN (138427841): phosphatidylinositol-3,4,5-trisphosphate 3-phosphatase and dual-specificity protein phosphatase PTEN [K01110; EC 3.1.3.16, 3.1.3.48, 3.1.3.67]
* CDK4 (138437472): cyclin-dependent kinase 4 [K02089; EC 2.7.11.22]
* BAX (138419063): apoptosis regulator BAX [K02159]
* BUB3 (138427600): cell cycle arrest protein BUB3 [K02180]
* CDK2 (138437540): cyclin-dependent kinase 2 [K02206; EC 2.7.11.22]
* CHEK1 (138426519): serine/threonine-protein kinase CHEK1 [K02216; EC 2.7.11.1]
* POLB (138430746): DNA polymerase beta [K02330; EC 2.7.7.7, 4.2.99.-]
* ESPL1 (138437291): separase [K02365; EC 3.4.22.49]
* MAD2L1 (138442087): mitotic spindle assembly checkpoint protein MAD2 [K02537]
* NFKB1 (138442363): nuclear factor NF-kappa-B p105 subunit [K02580]
* PIK3R1 (138421834): phosphoinositide-3-kinase regulatory subunit alpha/beta/delta [K02649]
* PIK3R2 (138440105): phosphoinositide-3-kinase regulatory subunit alpha/beta/delta [K02649]
* PIK3R3 (138440360): phosphoinositide-3-kinase regulatory subunit alpha/beta/delta [K02649]
* ETS1 (138426733): C-ets-1 [K02678]
* TBPL2 (138444230): transcription initiation factor TFIID TATA-box-binding protein [K03120]
* TBPL1 (138444872): transcription initiation factor TFIID TATA-box-binding protein [K03120]
* TBP (138445438): transcription initiation factor TFIID TATA-box-binding protein [K03120]
* TNF (138425411): tumor necrosis factor superfamily, member 2 [K03156]
* TNFRSF1A (138437883): tumor necrosis factor receptor superfamily member 1A [K03158]
* LTBR (138437884): lymphotoxin beta receptor TNFR superfamily member 3 [K03159]
* CD40 (138417215): tumor necrosis factor receptor superfamily member 5 [K03160]
* ANAPC1 (138437177): anaphase-promoting complex subunit 1 [K03348]
* ANAPC2 (138435281): anaphase-promoting complex subunit 2 [K03349]
* CDC27 (138414370): anaphase-promoting complex subunit 3 [K03350]
* ANAPC5 (138422635): anaphase-promoting complex subunit 5 [K03352]
* CDC16 (138446967): anaphase-promoting complex subunit 6 [K03353]
* ANAPC7 (138422642): anaphase-promoting complex subunit 7 [K03354]
* 138428646: anaphase-promoting complex subunit 7 [K03354]
* ANAPC10 (138422187): anaphase-promoting complex subunit 10 [K03357]
* ANAPC11 (138414461): anaphase-promoting complex subunit 11 [K03358]
* CDC26 (138931479): anaphase-promoting complex subunit 12 [K03359]
* 138931489: anaphase-promoting complex subunit 12 [K03359]
* CDC20 (138439801): cell division cycle 20, cofactor of APC complex [K03363]
* PRKACA (138440826): protein kinase A [K04345; EC 2.7.11.11]
* PRKACB (138443585): protein kinase A [K04345; EC 2.7.11.11]
* PPP3CB (138430154): serine/threonine-protein phosphatase 2B catalytic subunit [K04348; EC 3.1.3.16]
* PPP3CC (138433400): serine/threonine-protein phosphatase 2B catalytic subunit [K04348; EC 3.1.3.16]
* PPP3CA (138442368): serine/threonine-protein phosphatase 2B catalytic subunit [K04348; EC 3.1.3.16]
* MAP2K1 (138444295): mitogen-activated protein kinase kinase 1 [K04368; EC 2.7.12.2]
* MAP2K2 (138440265): mitogen-activated protein kinase kinase 2 [K04369; EC 2.7.12.2]
* MAPK1 (138422868): mitogen-activated protein kinase 1/3 [K04371; EC 2.7.11.24]
* MAPK3 (138428981): mitogen-activated protein kinase 1/3 [K04371; EC 2.7.11.24]
* ATF4 (138437921): cyclic AMP-dependent transcription factor ATF-4 [K04374]
* 138445340: cyclic AMP-dependent transcription factor ATF-4 [K04374]
* ELK1 (138931046): ETS domain-containing protein Elk-1 [K04375]
* ELK4 (138416326): ETS domain-containing protein Elk-4 [K04376]
* MYC (138446185): Myc proto-oncogene protein [K04377]
* FOS (138443198): proto-oncogene protein c-fos [K04379]
* IL1R1 (138437109): interleukin 1 receptor type I [K04386]
* IL1R2 (138437110): interleukin 1 receptor type II [K04387]
* TGFBR2 (138424413): TGF-beta receptor type-2 [K04388; EC 2.7.11.30]
* MAP3K3 (138414387): mitogen-activated protein kinase kinase kinase 3 [K04421; EC 2.7.11.25]
* 138435546: mitogen-activated protein kinase kinase 4 [K04430; EC 2.7.12.2]
* MAP2K4 (138447528): mitogen-activated protein kinase kinase 4 [K04430; EC 2.7.12.2]
* MAPK8 (138430308): mitogen-activated protein kinase 8/9/10 (c-Jun N-terminal kinase) [K04440; EC 2.7.11.24]
* MAPK9 (138440071): mitogen-activated protein kinase 8/9/10 (c-Jun N-terminal kinase) [K04440; EC 2.7.11.24]
* MAPK10 (138442181): mitogen-activated protein kinase 8/9/10 (c-Jun N-terminal kinase) [K04440; EC 2.7.11.24]
* NFATC1 (138428491): nuclear factor of activated T-cells, cytoplasmic 1 [K04446]
* JUN (138441758): transcription factor AP-1 [K04448]
* TP53 (138447469): tumor protein p53 [K04451]
* AKT3 (138416431): RAC serine/threonine-protein kinase [K04456; EC 2.7.11.1]
* AKT2 (138418135): RAC serine/threonine-protein kinase [K04456; EC 2.7.11.1]
* AKT1 (138423522): RAC serine/threonine-protein kinase [K04456; EC 2.7.11.1]
* MAP3K14 (138415279): mitogen-activated protein kinase kinase kinase 14 [K04466; EC 2.7.11.25]
* CHUK (138427568): inhibitor of nuclear factor kappa-B kinase subunit alpha [K04467; EC 2.7.11.10]
* NFKB2 (138427631): nuclear factor of kappa light polypeptide gene enhancer in B-cells 2 [K04469]
* CREBBP (138429303): E1A/CREB-binding protein [K04498; EC 2.3.1.48]
* EP300 (138437944): E1A/CREB-binding protein [K04498; EC 2.3.1.48]
* SMAD2 (138428157): mothers against decapentaplegic homolog 2 [K04500]
* SMAD4 (138428183): mothers against decapentaplegic homolog 4 [K04501]
* BCL2L1 (138417627): Bcl-2-like 1 (apoptosis regulator Bcl-X) [K04570]
* 138432678: cyclin-dependent kinase inhibitor 2B [K04685]
* XIAP (138930474): E3 ubiquitin-protein ligase XIAP [K04725; EC 2.3.2.27]
* NFKBIA (138423145): NF-kappa-B inhibitor alpha [K04734]
* RELA (138427043): transcription factor p65 [K04735]
* IL2RA (138417308): interleukin 2 receptor alpha [K05068]
* IL2RB (138437663): interleukin 2 receptor beta [K05069]
* IL15RA (138417305): interleukin 15 receptor alpha [K05074]
* TNFRSF13C (138436136): tumor necrosis factor receptor superfamily member 13C [K05151]
* IL6 (138439207): interleukin 6 [K05405]
* CSF2 (138441744): granulocyte-macrophage colony-stimulating factor [K05427]
* IL2 (138422502): interleukin 2 [K05429]
* IL15 (138422202): interleukin 15 [K05433]
* ITGAL (138429402): integrin alpha L [K05718]
* VDAC1 (138441289): voltage-dependent anion channel protein 1 [K05862]
* SLC25A31 (138422418): solute carrier family 25 (mitochondrial adenine nucleotide translocator), member 4/5/6/31 [K05863]
* SLC25A4 (138431080): solute carrier family 25 (mitochondrial adenine nucleotide translocator), member 4/5/6/31 [K05863]
* 138431370: solute carrier family 25 (mitochondrial adenine nucleotide translocator), member 4/5/6/31 [K05863]
* SLC25A5 (138930511): solute carrier family 25 (mitochondrial adenine nucleotide translocator), member 4/5/6/31 [K05863]
* 138930900: solute carrier family 25 (mitochondrial adenine nucleotide translocator), member 4/5/6/31 [K05863]
* CREB1 (138434151): cyclic AMP-responsive element-binding protein 1 [K05870]
* KAT2B (138436623): histone acetyltransferase [K06062; EC 2.3.1.48]
* KAT2A (138447589): histone acetyltransferase [K06062; EC 2.3.1.48]
* PPP3R2 (138434517): serine/threonine-protein phosphatase 2B regulatory subunit [K06268]
* PPP3R1 (138436801): serine/threonine-protein phosphatase 2B regulatory subunit [K06268]
* CD3D (138421283): T-cell surface glycoprotein CD3 delta chain [K06450]
* CD3G (138421282): T-cell surface glycoprotein CD3 gamma chain [K06452]
* CD4 (138436008): T-cell surface glycoprotein CD4 [K06454]
* ITGB2 (138436489): integrin beta 2 [K06464]
* 138440178: intercellular adhesion molecule 1 [K06490]
* RB1 (138446487): retinoblastoma-associated protein [K06618]
* CDKN1A (138425505): cyclin-dependent kinase inhibitor 1A [K06625]
* CCNE1 (138418089): G1/S-specific cyclin-E1 [K06626]
* CCNE2 (138445970): G1/S-specific cyclin-E1 [K06626]
* CCNA2 (138442081): cyclin-A [K06627]
* CCNA1 (138446865): cyclin-A [K06627]
* PTTG1 (138440469): securin [K06635]
* BUB1B (138443502): mitotic checkpoint serine/threonine-protein kinase BUB1 beta [K06637; EC 2.7.11.1]
* ATR (138425482): serine/threonine-protein kinase ATR [K06640; EC 2.7.11.1]
* IKBKB (138430744): inhibitor of nuclear factor kappa-B kinase subunit beta [K07209; EC 2.7.11.10]
* IKBKG (138930348): inhibitor of nuclear factor kappa-B kinase subunit gamma [K07210]
* SLC2A1 (138439466): MFS transporter, SP family, solute carrier family 2 (facilitated glucose transporter), member 1 [K07299]
* KRAS (138437725): GTPase KRas [K07827]
* NRAS (138446533): GTPase NRas [K07828]
* ADCY1 (138438866): adenylate cyclase 1 [K08041; EC 4.6.1.1]
* ADCY2 (138421786): adenylate cyclase 2 [K08042; EC 4.6.1.1]
* ADCY3 (138436714): adenylate cyclase 3 [K08043; EC 4.6.1.1]
* ADCY4 (138443374): adenylate cyclase 4 [K08044; EC 4.6.1.1]
* ADCY5 (138421320): adenylate cyclase 5 [K08045; EC 4.6.1.1]
* ADCY6 (138435803): adenylate cyclase 6 [K08046; EC 4.6.1.1]
* ADCY7 (138418442): adenylate cyclase 7 [K08047; EC 4.6.1.1]
* ADCY8 (138446174): adenylate cyclase 8 [K08048; EC 4.6.1.1]
* ADCY9 (138429305): adenylate cyclase 9 [K08049; EC 4.6.1.1]
* CALR (138440837): calreticulin [K08057]
* NFYB (138437616): nuclear transcription Y subunit beta [K08065]
* TRRAP (138429352): transformation/transcription domain-associated protein [K08874]
* CREB5 (138438823): cyclic AMP-responsive element-binding protein 5 [K09047]
* CREB3L4 (138415003): cyclic AMP-responsive element-binding protein 3 [K09048]
* CREB3L1 (138420682): cyclic AMP-responsive element-binding protein 3 [K09048]
* CREB3 (138433482): cyclic AMP-responsive element-binding protein 3 [K09048]
* CREB3L2 (138439539): cyclic AMP-responsive element-binding protein 3 [K09048]
* CREB3L3 (138440262): cyclic AMP-responsive element-binding protein 3 [K09048]
* ATF6B (138425510): cyclic AMP-dependent transcription factor ATF-6 beta [K09049]
* TCF3 (138440353): transcription factor E2-alpha [K09063]
* E2F2 (138434399): transcription factor E2F2 [K09389]
* TERT (138421549): telomerase reverse transcriptase [K11126; EC 2.7.7.49]
* JAK1 (138442403): Janus kinase 1 [K11217; EC 2.7.10.2]
* JAK3 (138440116): Janus kinase 3 [K11218; EC 2.7.10.2]
* 138447591: signal transducer and activator of transcription 5A [K11223]
* STAT5B (138447592): signal transducer and activator of transcription 5B [K11224]
* KAT5 (138427051): histone acetyltransferase HTATIP [K11304; EC 2.3.1.48]
* DLG1 (138422017): disks large protein 1 [K12076]
* TGFB1 (138418887): transforming growth factor beta-1 [K13375]
* TGFB2 (138415998): transforming growth factor beta-2 [K13376]
* TGFB3 (138443922): transforming growth factor beta-3 [K13377]
* XPO1 (138435541): exportin-1 [K14290]
* VDAC2 (138430187): voltage-dependent anion channel protein 2 [K15040]
* VDAC3 (138430750): voltage-dependent anion channel protein 3 [K15041]
* VAC14 (138418342): vacuole morphology and inheritance protein 14 [K15305]
* ZFP36 (138418125): tristetraprolin [K15308]
* CRTC2 (138414940): CREB-regulated transcription coactivator 2 [K16333]
* CRTC3 (138423923): CREB-regulated transcription coactivator 3 [K16334]
* NFATC3 (138418629): nuclear factor of activated T-cells, cytoplasmic 3 [K17333]
* NFATC4 (138443372): nuclear factor of activated T-cells, cytoplasmic 4 [K17334]
* E2F1 (138417659): transcription factor E2F1 [K17454]
* CCNB2 (138443628): G2/mitotic-specific cyclin-B2 [K21770]
* ETS2 (138436591): C-ets-2 [K21932]
* SMAD3 (138443322): mothers against decapentaplegic homolog 3 [K23605]
* ANAPC16 (138430125): anaphase-promoting complex subunit 16 [K25229]
